Organism: Solanum lycopersicum
Source: MapMan bin assignment (MapMan store resource 539)

Genes assigned to this bin (3):
- LOC101243777 (serine/threonine-protein kinase Aurora-2)
- LOC101245189 (serine/threonine-protein kinase Aurora-2)
- LOC101261508 (serine/threonine-protein kinase Aurora-3)

MapMan bin: Protein modification > phosphorylation > protein kinase (Aurora)
Identifier: 18.4.7
Parent bin: Protein modification > phosphorylation
